Malonyl-CoA biosynthesis in Flavobacterium macacae

Class: Lipid metabolism. Proteins placed by automatic annotation (unreviewed entries).

Sub-pathway: malonyl-CoA from acetyl-CoA
Step 1 of 1: biotin carboxylase (EC 6.3.4.14). Genes: accC (EG849_11580, A0A3P3W6Q2)
  N(6)-biotinyl-L-lysyl-[protein] + hydrogencarbonate + ATP = N(6)-carboxybiotinyl-L-lysyl-[protein] + ADP + phosphate + H(+) [RHEA:13501]
Step 1 of 1: acetyl-CoA carboxytransferase (EC 2.1.3.15). Genes: accA (EG849_05615, A0A3P3WBN6), accD (EG849_02560, A0A3P3WIA7)
  N(6)-carboxybiotinyl-L-lysyl-[protein] + acetyl-CoA = N(6)-biotinyl-L-lysyl-[protein] + malonyl-CoA [RHEA:54728]

Not placed at a step:
Other members. Genes: accC (EG849_00130, A0A3P3WGQ3)
